DUMP biosynthesis in Spiribacter curvatus

Class: Pyrimidine metabolism. Proteins placed by automatic annotation (unreviewed entries).

Sub-pathway: dUMP from dCTP (dUTP route)
Step 1 of 2: dCTP deaminase (EC 3.5.4.13). Genes: dcd (SPICUR_02590, U5T125)
  dCTP + H2O + H(+) = dUTP + NH4(+) [RHEA:22680]
Step 2 of 2: dUTP diphosphatase (EC 3.6.1.23). Genes: dut (SPICUR_01165, U5T0N1)
  dUTP + H2O = dUMP + diphosphate + H(+) [RHEA:10248]
